Organism: Aquipseudomonas alcaligenes NBRC 14159. Proteins placed by automatic annotation (unreviewed entries).

Other members. Genes: PA6_028_00050 (U2Z7H2)

Pathway: glycosylphosphatidylinositol-anchor biosynthesis (glycolipid biosynthesis) in Aquipseudomonas alcaligenes NBRC 14159.
